Metabolic network seed_Seed272620_3 of Klebsiella pneumoniae subsp. pneumoniae (strain ATCC 700721 / MGH 78578): one group of reactions.

- hydroxypyruvate aldose-ketose-isomerase (rxn01015): 3-hydroxypyruvate <=> 2-hydroxy-3-oxopropanoate [cytoplasm]. Genes: peg.1612
- Isopentenyl-diphosphate delta3-delta2-isomerase (rxn00830): dimethylallyl diphosphate <=> isopentenyl diphosphate [cytoplasm]. Genes: peg.3323
- N-(5-Phospho-beta-D-ribosyl)anthranilate ketol-isomerase (rxn02508): 1-(2-carboxyphenylamino)-1-deoxy-D-ribulose 5-phosphate <=> N-(5-phospho-beta-D-ribosyl)anthranilate [cytoplasm]. Genes: peg.1277
- N-(5'-Phospho-D-ribosylformimino)-5-amino-1- (5''-phospho-D-ribosyl)-4-imidazolecarboxamide ketol-isomerase (rxn03175): 1-(5-phospho-beta-D-ribosyl)-5-[(5-phospho-beta-D-ribosylamino)methylideneamino]imidazole-4-carboxamide <=> 5-[(5-phospho-1-deoxy-D-ribulos-1-ylimino)methylamino]-1-(5-phospho-beta-D-ribosyl)imidazole-4-carboxamide [cytoplasm]. Genes: peg.2488
- D-arabino-hex-3-ulose-6-phosphate isomerase (rxn03644): beta-D-fructose 6-phosphate <=> D-arabino-hex-3-ulose 6-phosphate [cytoplasm]. Genes: peg.2961
- D-Galacturonate aldose-ketose-isomerase (rxn01457): beta-D-galacturonate <=> keto-D-tagaturonate [cytoplasm]. Genes: peg.3563
- 5-oxo-2,5-dihydrofuran-2-acetate delta3-delat2-isomerase (rxn02971): (S)-muconolactone <=> (4,5-dihydro-5-oxofuran-2-yl)-acetate [cytoplasm]. Genes: peg.1885
- L-Rhamnose ketol-isomerase (rxn01761): L-rhamnulose <=> L-rhamnopyranose [cytoplasm]. Genes: peg.4254
- D-glycero-beta-D-manno-heptose-7-phosphate aldose-ketose-isomerase (rxn03917): D-glycero-beta-D-manno-heptose 7-phosphate <=> D-sedoheptulose 7-phosphate [cytoplasm]
- D-glucuronate aldose-ketose-isomerase (rxn01080): D-glucuronate + H(+) <=> beta-D-fructuronic acid [cytoplasm]. Genes: peg.3563
- 5-Methylthio-5-deoxy-D-ribose-1-phosphate ketol-isomerase (rxn03057): 5-(methylsulfanyl)-alpha-D-ribose 1-phosphate <=> 5-(methylsulfanyl)-D-ribulose 1-phosphate [cytoplasm]. Genes: peg.646
- 5-Deoxy-glucuranate isomerase (rxn12146): DKH <=> 5-deoxy-D-glucuronate [cytoplasm]. Genes: peg.4686
- D-ribose-5-phosphate aldose-ketose-isomerase (rxn00777): alpha-D-ribofuranose 5-phosphate <=> D-ribulose 5-phosphate + 2 H(+) [cytoplasm]. Genes: peg.1142 or peg.3354
- alpha-D-Glucose 6-phosphate ketol-isomerase (rxn01977): beta-D-glucose 6-phosphate <=> D-glucose 6-phosphate [cytoplasm]. Genes: peg.4431
- beta-D-Glucose 6-phosphate ketol-isomerase (rxn02380): beta-D-glucose 6-phosphate <=> beta-D-fructose 6-phosphate [cytoplasm]. Genes: peg.4431
- L-fucose aldose-ketose-isomerase (rxn02263): L-fuculose <=> alpha-L-fucose [cytoplasm]. Genes: peg.3156
- D-xylose aldose-ketose-isomerase (rxn01044): D-xylose <=> alpha-D-xylulofuranose [cytoplasm]. Genes: peg.4736 or peg.3970
- D-glucose-6-phosphate aldose-ketose-isomerase (rxn00558): beta-D-fructose 6-phosphate <=> D-glucose 6-phosphate [cytoplasm]. Genes: peg.4431
- D-arabinose-5-phosphate aldose-ketose-isomerase (rxn01117): D-arabinose 5-phosphate <=> D-ribulose 5-phosphate [cytoplasm]. Genes: peg.3651
- D-glyceraldehyde-3-phosphate aldose-ketose-isomerase (rxn00747): D-glyceraldehyde 3-phosphate <=> dihydroxyacetone phosphate [cytoplasm]. Genes: peg.1137 or peg.4045 or peg.4691
- D-glucose aldose-ketose-isomerase (rxn00223): D-glucose <=> D-fructose [cytoplasm]. Genes: peg.4736 or peg.3970
- L-Arabinose aldose-ketose-isomerase (rxn01292): L-arabinose <=> beta-L-ribulofuranose [cytoplasm]. Genes: peg.61
- 5-Carboxymethyl-2-hydroxymuconate delta2,delta4-2-oxo,delta3-isomerase (rxn03040): 5-oxopent-3-ene-1,2,5-tricarboxylic acid <=> (3E,5R)-5-carboxy-2-oxohept-3-enedioate + 3 H(+) [cytoplasm]. Genes: peg.4798
- D-mannose-6-phosphate aldose-ketose-isomerase (rxn00559): beta-D-fructose 6-phosphate <=> alpha-D-mannose 6-phosphate [cytoplasm]. Genes: peg.1519

Group: Isomerases: intramolecular oxidoreductases (EC 5.3)
